Organism: Flavobacterium seoulense. Proteins placed by automatic annotation (unreviewed entries).

Sub-pathway: AMP from IMP
Step 1 of 2: adenylosuccinate synthase (EC 6.3.4.4). Genes: purA (FEM21_19980, A0A066WQZ2)
  IMP + L-aspartate + GTP = N(6)-(1,2-dicarboxyethyl)-AMP + GDP + phosphate + 2 H(+) [RHEA:15753]
Step 2 of 2: adenylosuccinate lyase (EC 4.3.2.2). Genes: FEM21_22380 (A0A066WV13)
  N(6)-(1,2-dicarboxyethyl)-AMP = fumarate + AMP [RHEA:16853]
  (2S)-2-[5-amino-1-(5-phospho-beta-D-ribosyl)imidazole-4-carboxamido]succinate = 5-amino-1-(5-phospho-beta-D-ribosyl)imidazole-4-carboxamide + fumarate [RHEA:23920]

Pathway: AMP biosynthesis via de novo pathway (purine metabolism) in Flavobacterium seoulense.
